Menaquinone biosynthesis in Nocardioides humilatus

Class: Quinol/quinone metabolism. Proteins placed by automatic annotation (unreviewed entries).

Sub-pathway: menaquinol from 1,4-dihydroxy-2-naphthoate
Step 1 of 2: 1,4-dihydroxy-2-naphthoate polyprenyltransferase (EC 2.5.1.74). Genes: menA (F0U44_13885, A0A5B1LFQ6)
  an all-trans-polyprenyl diphosphate + 1,4-dihydroxy-2-naphthoate + H(+) = a 2-demethylmenaquinol + CO2 + diphosphate [RHEA:26478]
Step 2 of 2: demethylmenaquinone methyltransferase (EC 2.1.1.163). Genes: menG (F0U44_13795, A0A5B1LIS9)
  a 2-demethylmenaquinol + S-adenosyl-L-methionine = a menaquinol + S-adenosyl-L-homocysteine + H(+) [RHEA:42640]

Not placed at a step:
Member: o-succinylbenzoate synthase (EC 4.2.1.113). Genes: menC (F0U44_13865, A0A5B1LG37)
  (1R,6R)-6-hydroxy-2-succinyl-cyclohexa-2,4-diene-1-carboxylate = 2-succinylbenzoate + H2O [RHEA:10196]
Member: 2-succinyl-5-enolpyruvyl-6-hydroxy-3-cyclohexene-1-carboxylic-acid synthase (EC 2.2.1.9). Genes: menD (F0U44_13860, A0A5B1LH01)
  isochorismate + 2-oxoglutarate + H(+) = 5-enolpyruvoyl-6-hydroxy-2-succinyl-cyclohex-3-ene-1-carboxylate + CO2 [RHEA:25593]
Member: 1,4-dihydroxy-2-naphthoyl-CoA synthase (EC 4.1.3.36). Genes: menB (F0U44_05710, A0A5B1LMQ9)
  2-succinylbenzoyl-CoA + H(+) = 1,4-dihydroxy-2-naphthoyl-CoA + H2O [RHEA:26562]
